Organism: Marisediminitalea alba. Proteins placed by automatic annotation (unreviewed entries).

Member: dTDP-4-dehydrorhamnose 3,5-epimerase (EC 5.1.3.13). Genes: rfbC (C6Y40_15465, A0A2S9V8D1)
  dTDP-4-dehydro-6-deoxy-alpha-D-glucose = dTDP-4-dehydro-beta-L-rhamnose [RHEA:16969]
Member: dTDP-4-dehydrorhamnose reductase (EC 1.1.1.133). Genes: rfbD (C6Y40_15460, A0A2S9V8B6)
  dTDP-beta-L-rhamnose + NADP(+) = dTDP-4-dehydro-beta-L-rhamnose + NADPH + H(+) [RHEA:21796]

Pathway: dTDP-L-rhamnose biosynthesis (carbohydrate biosynthesis) in Marisediminitalea alba.
